S-adenosyl-L-methionine biosynthesis in Edaphochlamys debaryana

Class: Amino-acid biosynthesis. Proteins placed by automatic annotation (unreviewed entries).

Sub-pathway: S-adenosyl-L-methionine from L-methionine
Step 1 of 1: methionine adenosyltransferase (EC 2.5.1.6). Genes: HYH03_015120 (A0A835XQ00)
  L-methionine + ATP + H2O = S-adenosyl-L-methionine + phosphate + diphosphate [RHEA:21080]
